Cell cycle organisation > mitosis and meiosis > meiotic recombination > meiotic crossover > class II interference-insensitive crossover pathway > MUS81-independent pathway > crosslink repair helicase (HRQ1)
Zoysia japonica ssp. nagirizaki, MapMan bin assignment (PLAZA 5.0)

Identifier: 13.3.5.5.2.2.3
Parent bin: Cell cycle organisation > mitosis and meiosis > meiotic recombination > meiotic crossover > class II interference-insensitive crossover pathway > MUS81-independent pathway

Genes assigned to this bin (1):
- Zjn_sc00001.1.g04160.1.sm.mkhc
